Lipoprotein biosynthesis (diacylglyceryl transfer) in Streptococcus pasteurianus ATCC 43144

Class: Protein modification. Proteins placed by automatic annotation (unreviewed entries).

Member: phosphatidylglycerol--prolipoprotein diacylglyceryl transferase (EC 2.5.1.145). Genes: lgt (SGPB_1430, F5X2F6)
  L-cysteinyl-[prolipoprotein] + a 1,2-diacyl-sn-glycero-3-phospho-(1'-sn-glycerol) = an S-1,2-diacyl-sn-glyceryl-L-cysteinyl-[prolipoprotein] + sn-glycerol 1-phosphate + H(+) [RHEA:56712]
